L-arginine biosynthesis in Dromas ardeola

Class: Amino-acid biosynthesis. Proteins placed by automatic annotation (unreviewed entries).

Sub-pathway: L-arginine from L-ornithine and carbamoyl phosphate
Step 2 of 3: argininosuccinate synthase (EC 6.3.4.5). Genes: Ass1 (DROARD_R01949, A0A7K5XAP5)
  L-citrulline + L-aspartate + ATP = 2-(N(omega)-L-arginino)succinate + AMP + diphosphate + H(+) [RHEA:10932]
